Purine nucleoside salvage in Mangrovimonas spongiae

Class: Purine metabolism. Proteins placed by automatic annotation (unreviewed entries).

Other members. Genes: EJA19_03345 (A0A3R9MVR1)
